Molybdopterin biosynthesis in Parolsenella catena JCM 31932

Genome GCF_003966955.1 (Actinomycetota); 6 of 12 orthologous groups present.

- ModA, ABC-type molybdate transport system, periplasmic component (COG0725): Pcatena_RS02630 (WP_172596356.1, 295 aa)
- ModB, ABC-type molybdate transport system, permease component (COG4149): Pcatena_RS02635 (WP_126421375.1, 224 aa)
- MoaA, GTP 3',8-cyclase MoaA (COG2896; EC 4.1.99.22): Pcatena_RS02645 (WP_126421377.1, 316 aa)
- MoaC, Molybdenum cofactor biosynthesis enzyme MoaC (COG0315; EC 4.6.1.17): Pcatena_RS02650 (WP_269777013.1, 159 aa)
- MoeA, Molybdopterin Mo-transferase (COG0303; EC 2.10.1.1): Pcatena_RS02660 (WP_126421379.1, 344 aa)
- MoaB, Molybdopterin adenylyltransferase MoaB/MogA (COG0521; EC 2.7.7.75): Pcatena_RS08115 (WP_172596357.1, 409 aa)
Not found in this genome: ModC (COG4148), MoaE (COG0314), MoaD (COG1977), MobA (COG0746), MobB (COG1763), ThiF (COG0476)
